Pathway: Aminoacyl-tRNA biosynthesis - Microterricola viridarii
KEGG pathway mvd00970
Organism: Microterricola viridarii (Prokaryotes > Bacteria > Actinomycetota > Microterricola)
Genes are placed on KEGG's reference pathway by orthology. The organism may not use every step.
Class: Genetic Information Processing > Translation

[Reactions]
* L-Asparaginyl-tRNA(Asn) => L-Aspartyl-tRNA(Asn). L-Asparaginyl-tRNA(Asn) + L-Glutamate + Orthophosphate + ADP <=> L-Aspartyl-tRNA(Asn) + L-Glutamine + ATP + H2O (R04212, EC 6.3.5.6). Catalysed by aspartyl-tRNA(Asn)/glutamyl-tRNA(Gln) amidotransferase subunit A: AWU67_12880; aspartyl-tRNA(Asn)/glutamyl-tRNA(Gln) amidotransferase subunit B: AWU67_04390; aspartyl-tRNA(Asn)/glutamyl-tRNA(Gln) amidotransferase subunit C: AWU67_04380.
* Glutaminyl-tRNA => L-Glutamyl-tRNA(Gln). Glutaminyl-tRNA + L-Glutamate + Orthophosphate + ADP <=> L-Glutamyl-tRNA(Gln) + L-Glutamine + ATP + H2O (R03905, EC 6.3.5.7). Catalysed by aspartyl-tRNA(Asn)/glutamyl-tRNA(Gln) amidotransferase subunit A: AWU67_12880; aspartyl-tRNA(Asn)/glutamyl-tRNA(Gln) amidotransferase subunit B: AWU67_04390; aspartyl-tRNA(Asn)/glutamyl-tRNA(Gln) amidotransferase subunit C: AWU67_04380.
* L-Glutamate => L-Glutamyl-tRNA(Glu). tRNA(Glu) + L-Glutamate + ATP <=> L-Glutamyl-tRNA(Glu) + Diphosphate + AMP (R05578, EC 6.1.1.17). Catalysed by glutamyl-tRNA synthetase: AWU67_03890.

[Other genes on the map]
* AWU67_05775: tRNA-Ala [K14218]
* AWU67_05780: tRNA-Ala [K14218]
* AWU67_05800: tRNA-Ala [K14218]
* AWU67_10640: tRNA-Ala [K14218]
* AWU67_14565: tRNA-Ala [K14218]
* AWU67_02655: tRNA-Arg [K14219]
* AWU67_04500: tRNA-Arg [K14219]
* AWU67_10790: tRNA-Arg [K14219]
* AWU67_13585: tRNA-Arg [K14219]
* AWU67_06925: tRNA-Asn [K14220]
* AWU67_00350: tRNA-Asp [K14221]
* AWU67_05045: tRNA-Cys [K14222]
* AWU67_03900: tRNA-Gln [K14223]
* AWU67_09870: tRNA-Gln [K14223]
* AWU67_00355: tRNA-Glu [K14224]
* AWU67_03935: tRNA-Glu [K14224]
* AWU67_03940: tRNA-Glu [K14224]
* AWU67_04820: tRNA-Gly [K14225]
* AWU67_05040: tRNA-Gly [K14225]
* AWU67_05055: tRNA-Gly [K14225]
* AWU67_05065: tRNA-Gly [K14225]
* AWU67_14010: tRNA-Gly [K14225]
* AWU67_04610: tRNA-His [K14226]
* AWU67_14560: tRNA-Ile [K14227]
* AWU67_03270: tRNA-Leu [K14228]
* AWU67_05390: tRNA-Leu [K14228]
* AWU67_06085: tRNA-Leu [K14228]
* AWU67_06090: tRNA-Leu [K14228]
* AWU67_09685: tRNA-Leu [K14228]
* AWU67_14640: tRNA-Leu [K14228]
* AWU67_03420: tRNA-Lys [K14229]
* AWU67_11090: tRNA-Lys [K14229]
* AWU67_00670: tRNA-Met [K14230]
* AWU67_03070: tRNA-Met [K14230]
* AWU67_03080: tRNA-Met [K14230]
* AWU67_06870: tRNA-Met [K14230]
* AWU67_13160: tRNA-Met [K14230]
* AWU67_00345: tRNA-Phe [K14231]
* AWU67_04825: tRNA-Pro [K14232]
* AWU67_08480: tRNA-Pro [K14232]
* AWU67_11585: tRNA-Pro [K14232]
* AWU67_00505: tRNA-Ser [K14233]
* AWU67_11795: tRNA-Ser [K14233]
* AWU67_13715: tRNA-Ser [K14233]
* AWU67_13725: tRNA-Ser [K14233]
* AWU67_10950: tRNA-Thr [K14234]
* AWU67_11460: tRNA-Thr [K14234]
* AWU67_13165: tRNA-Thr [K14234]
* AWU67_12995: tRNA-Trp [K14235]
* AWU67_13245: tRNA-Tyr [K14236]
* AWU67_05030: tRNA-Val [K14237]
* AWU67_05050: tRNA-Val [K14237]
* AWU67_05060: tRNA-Val [K14237]
* AWU67_06595: tRNA-Val [K14237]
* AWU67_04385: aspartyl/glutamyl-tRNA amidotransferase subunit
